Quorum sensing - Tepidibacter hydrothermalis
KEGG pathway thyr02024
Organism: Tepidibacter hydrothermalis (Prokaryotes > Bacteria > Clostridia > Tepidibacter)
The steps and any description are KEGG's general ones. This genome's genes are matched to them by orthology.
Class: Cellular Processes > Cellular community - prokaryotes

Quorum sensing (QS) is a regulatory system that allows bacteria to share information about cell density and adjust gene expression accordingly. All QS bacteria produce and release chemical signal molecules called autoinducers (AIs) that increase in concentration as a function of cell density. The most commonly studied AIs belong to one of the following three categories: acylated homoserine lactones, also referred to as AI-1, used by Gram-negative bacteria; peptide signals, used by Gram-positive bacteria; and AI-2, used by both Gram-negative and Gram-positive bacteria. QS can be divided into at least 4 steps: production of AIs by the bacterial cell; release of AIs, either actively or passively, into the surrounding environment; recognition of AIs by specific receptors; and leading to changes in gene regulation once they exceed a threshold concentration. The processes controlled by QS include virulence, competence, conjugation, antibiotic production, motility, sporulation, and biofilm formation.

Interactions and regulation (reference wiring, genes placed by orthology)
* Key: -> activation, -| inhibition, => induced expression, =| repressed expression, --- binding, -+- dissociation, ..> indirect effect, -/- lost interaction, ... state change.
* P4S50_14205 [agrD] is linked to P4S50_01475 [agrC]/P4S50_16455 [agrC]/P4S50_16460 [agrC] via AIP-1/AIP-2/AIP-3
* P4S50_01475 [agrC]/P4S50_16455 [agrC]/P4S50_16460 [agrC] -> P4S50_01470 [agrA] (phosphorylation)
* P4S50_01470 [agrA] => P4S50_01470 [agrA]; P4S50_01475 [agrC]/P4S50_16455 [agrC]/P4S50_16460 [agrC]; P4S50_14205 [agrD]; P4S50_14210 [agrB]/P4S50_16445 [agrB]
* P4S50_15615 [luxS] is linked to R-THMF (relation type not given)
* P4S50_14210 [agrB]/P4S50_16445 [agrB] is linked to P4S50_01475 [agrC]/P4S50_16455 [agrC]/P4S50_16460 [agrC] via GBAP
* P4S50_00380 [spo0F] -> spo0A (phosphorylation)

Genes
* P4S50_15615: S-ribosylhomocysteine lyase [K07173; EC 4.4.1.21]
* hfq (P4S50_08130): RNA chaperone Hfq [K03666]
* P4S50_13205: amino acid permease [K20265]
* P4S50_05980: ABC transporter substrate-binding protein [K02055]
* P4S50_05990: ABC transporter permease subunit [K02053]
* P4S50_05985: ABC transporter permease subunit [K02054]
* P4S50_18445: ABC transporter substrate-binding protein [K01999]
* P4S50_18450: branched-chain amino acid ABC transporter permease [K01997]
* P4S50_18455: branched-chain amino acid ABC transporter permease [K01998]
* P4S50_18460: ABC transporter ATP-binding protein [K01995]
* P4S50_18465: ABC transporter ATP-binding protein [K01996]
* P4S50_04235: Crp/Fnr family transcriptional regulator [K10914]
* ribD (P4S50_02480): bifunctional diaminohydroxyphosphoribosylaminopyrimidine deaminase/5-amino-6-(5-phosphoribosylamino)uracil reductase RibD [K11752; EC 3.5.4.26, 1.1.1.193]
* P4S50_00265: DMT family transporter [K09936]
* P4S50_10645: DMT family transporter [K09936]
* P4S50_14205: cyclic lactone autoinducer peptide [K07800]
* P4S50_14210: accessory gene regulator B family protein [K07813]
* P4S50_16445: accessory gene regulator B family protein [K07813]
* P4S50_01475: GHKL domain-containing protein [K07706; EC 2.7.13.3]
* P4S50_16455: GHKL domain-containing protein [K07706; EC 2.7.13.3]
* P4S50_16460: GHKL domain-containing protein [K07706; EC 2.7.13.3]
* P4S50_01470: LytTR family DNA-binding domain-containing protein [K07707]
* P4S50_11920: thiol-activated cytolysin family protein [K11031]
* P4S50_02745: peptide ABC transporter substrate-binding protein [K15580]
* P4S50_02750: peptide ABC transporter substrate-binding protein [K15580]
* P4S50_02725: ABC transporter permease [K15581]
* P4S50_02730: ABC transporter permease [K15582]
* P4S50_02735: ABC transporter ATP-binding protein [K15583]
* P4S50_02740: dipeptide ABC transporter ATP-binding protein [K10823]
* P4S50_00845: ABC transporter substrate-binding protein [K02035]
* P4S50_14980: peptide-binding protein [K02035]
* P4S50_00850: ABC transporter permease [K02033]
* P4S50_14975: ABC transporter permease [K02033]
* P4S50_00855: ABC transporter permease [K02034]
* P4S50_14970: ABC transporter permease [K02034]
* P4S50_18320: YidC/Oxa1 family membrane protein insertase [K03217]
* secE (P4S50_19110): preprotein translocase subunit SecE [K03073]
* secG (P4S50_04130): preprotein translocase subunit SecG [K03075]
* secY (P4S50_19280): preprotein translocase subunit SecY [K03076]
* yajC (P4S50_12815): preprotein translocase subunit YajC [K03210]
* secA (P4S50_00140): preprotein translocase subunit SecA [K03070; EC 7.4.2.8]
* secA (P4S50_00165): preprotein translocase subunit SecA [K03070; EC 7.4.2.8]
* secA (P4S50_16860): preprotein translocase subunit SecA [K03070; EC 7.4.2.8]
* ftsY (P4S50_11305): signal recognition particle-docking protein FtsY [K03110]
* ffh (P4S50_11295): signal recognition particle protein [K03106; EC 3.6.5.4]
* P4S50_04880: response regulator transcription factor [K07692]
* P4S50_00380: response regulator [K02490]
* spo0A (P4S50_11665): sporulation transcription factor Spo0A [K07699]
* P4S50_19730: zinc dependent phospholipase C family protein [K01114; EC 3.1.4.3]
